MapMan bin: Protein modification > targeting peptide maturation > endomembrane system > gamma secretase complex > component NCT
Species: Avicennia marina
Database: MapMan bin assignment (PLAZA 5.0)
Identifier: 18.11.1.5.2
Parent bin: Protein modification > targeting peptide maturation > endomembrane system > gamma secretase complex

Genes assigned to this bin (1):
- MSTRG.15656
